EMBL GEMs Neorickettsia helminthoeca str Oregon: Transport
Organism: Neorickettsia helminthoeca str Oregon
41 reactions and 4 genes.
The model file names no subsystems; reactions are grouped by the subsystem or pathway that their identifiers have in BiGG, VMH, KEGG or MetaCyc, so a group may be only a fragment of its pathway.

- 4-Aminobenzoate [extracellular space] <-> 4-Aminobenzoate [cytosol]. 4 aminobenzoate extracellular to cytosol, no gene assigned.
- L-Asparagine [extracellular space] + H+ [extracellular space] <-> L-Asparagine [cytosol] + H+ [cytosol]. L asparagine reversible transport via proton symport, no gene assigned.
- Calcium [cytosol] + H+ [extracellular space] <-> H+ [cytosol] + Calcium [extracellular space]. Calcium transport inout via proton antiporter, no gene assigned.
- H+ [cytosol] + 2 Chloride [extracellular space] <-> 2 Chloride [cytosol] + H+ [extracellular space]. Chloride transport via proton antiport (2:1) (periplasm), no gene assigned.
- Coenzyme A [extracellular space] <-> Coenzyme A [cytosol]. COAt, no gene assigned.
- Co2+ [cytosol] <-> Co2+ [extracellular space]. Cobalt (Co+2) transport via diffusion (extracellular to cytoplasm), no gene assigned.
- ATP [cytosol] + H2O [cytosol] + Cu2+ [extracellular space] -> ADP [cytosol] + Cu2+ [cytosol] + H+ [cytosol] + Phosphate [cytosol]. Copper transport via ABC system (EC 3.6.3.4), no gene assigned.
- Cys-Gly [extracellular space] + H+ [extracellular space] -> Cys-Gly [cytosol] + H+ [cytosol]. Cys Gly transport in via symport, no gene assigned.
- D-Alanine [extracellular space] + H+ [extracellular space] <-> D-Alanine [cytosol] + H+ [cytosol]. D-alanine transport via proton symport, encoded by WP_051579501.1.
- Dodecanoate (n-C12:0) [periplasm] + H+ [periplasm] -> Dodecanoate (n-C12:0) [cytosol] + H+ [cytosol]. Dodecanoate transport via proton symport, no gene assigned.
- H+ [extracellular space] + D-Serine [extracellular space] <-> H+ [cytosol] + D-Serine [cytosol]. D-serine transport via proton symport, encoded by WP_051579501.1.
- ATP [cytosol] + H2O [cytosol] + Fe2+ [extracellular space] -> ADP [cytosol] + Fe2+ [cytosol] + H+ [cytosol] + Phosphate [cytosol]. Iron (II) transport via ABC system, encoded by WP_038558695.1.
- ATP [cytosol] + H2O [cytosol] + Fe3+ [extracellular space] -> ADP [cytosol] + Fe3+ [cytosol] + H+ [cytosol] + Phosphate [cytosol]. Iron (III) transport via ABC system (EC 3.6.3.30), encoded by WP_038558695.1.
- Formate [cytosol] -> Formate [extracellular space]. Formate transport via diffusion, no gene assigned.
- Phosphoenolpyruvate [cytosol] + D-Glucose [extracellular space] -> D-Glucose 6-phosphate [cytosol] + Pyruvate [cytosol]. D-glucose transport via PEP:Pyr PTS, no gene assigned.
- Glycine betaine [extracellular space] + H+ [extracellular space] <-> Glycine betaine [cytosol] + H+ [cytosol]. Glycine betaine transport via proton symport, reversible, no gene assigned.
- Phosphate [cytosol] + Glycerol 3-phosphate [extracellular space] -> Glycerol 3-phosphate [cytosol] + Phosphate [extracellular space]. Glycerol-3-phosphate : phosphate antiporter, no gene assigned.
- Carbonic acid [extracellular space] <-> Carbonic acid [cytosol]. H2CO3TP, no gene assigned.
- H+ [periplasm] + Hexadecanoate (n-C16:0) [periplasm] -> H+ [cytosol] + Hexadecanoate (n-C16:0) [cytosol]. Hexadecanoate transport via proton symport, no gene assigned.
- H+ [extracellular space] + L-Histidine [extracellular space] <-> H+ [cytosol] + L-Histidine [cytosol]. L histidine reversible transport via proton symport, no gene assigned.
- H+ [extracellular space] + 4-Hydroxyphenylacetate [extracellular space] <-> H+ [cytosol] + 4-Hydroxyphenylacetate [cytosol]. Ydroxyphenylacetate transport in via proton symporter, no gene assigned.
- H+ [extracellular space] + L-Isoleucine [extracellular space] <-> H+ [cytosol] + L-Isoleucine [cytosol]. L isoleucine reversible transport via proton symport, no gene assigned.
- H+ [extracellular space] + Myo-Inositol [extracellular space] <-> H+ [cytosol] + Myo-Inositol [cytosol]. Inositol transport in via proton symport, no gene assigned.
- Potassium [extracellular space] -> Potassium [cytosol]. Potassium transport via uniport (facilitated diffusion), no gene assigned.
- H+ [extracellular space] + L-Leucine [extracellular space] <-> H+ [cytosol] + L-Leucine [cytosol]. L leucine reversible transport via proton symport, no gene assigned.
- Magnesium [extracellular space] -> Magnesium [cytosol]. Magnesium transport in/out via permease (no H+), encoded by WP_038559394.1.
- H+ [extracellular space] + Mn2+ [extracellular space] -> H+ [cytosol] + Mn2+ [cytosol]. Manganese transport in via proton symport, no gene assigned.
- Nitrite [cytosol] + Nitrate [extracellular space] -> Nitrate [cytosol] + Nitrite [extracellular space]. Nitrate transport in via nitrite antiport, no gene assigned.
- H+ [periplasm] + Octadecanoate (n-C18:0) [periplasm] -> H+ [cytosol] + Octadecanoate (n-C18:0) [cytosol]. Octadecanoate transport via proton symport, no gene assigned.
- H+ [periplasm] + Octadecenoate (n-C18:1) [periplasm] -> H+ [cytosol] + Octadecenoate (n-C18:1) [cytosol]. Octadecenoate transport via proton symport, no gene assigned.
- H+ [extracellular space] + Phenylacetic acid [extracellular space] <-> H+ [cytosol] + Phenylacetic acid [cytosol]. PACt2r, no gene assigned.
- H+ [extracellular space] + L-Phenylalanine [extracellular space] <-> H+ [cytosol] + L-Phenylalanine [cytosol]. L phenylalanine reversible transport via proton symport, no gene assigned.
- ATP [cytosol] + H2O [cytosol] + Phosphate [extracellular space] -> ADP [cytosol] + H+ [cytosol] + 2 Phosphate [cytosol]. Phosphate transport via ABC system (EC 3.6.3.27), encoded by WP_038560026.1.
- H+ [extracellular space] + D-O-Phosphoserine [extracellular space] <-> H+ [cytosol] + D-O-Phosphoserine [cytosol]. D O Phosphoserine transport inout via proton symport, no gene assigned.
- H+ [extracellular space] + Shikimate [extracellular space] <-> H+ [cytosol] + Shikimate [cytosol]. SKMt2, no gene assigned.
- Sulfur [extracellular space] <-> Sulfur [cytosol]. Sulfur diffusion, spontaneous (no gene).
- H+ [extracellular space] + L-Tryptophan [extracellular space] <-> H+ [cytosol] + L-Tryptophan [cytosol]. L tryptophan reversible transport via proton symport, no gene assigned.
- H+ [periplasm] + Tetradecanoate (n-C14:0) [periplasm] -> H+ [cytosol] + Tetradecanoate (n-C14:0) [cytosol]. Tetradecanoate transport via proton symport, no gene assigned.
- H+ [extracellular space] + L-Tyrosine [extracellular space] <-> H+ [cytosol] + L-Tyrosine [cytosol]. L tyrosine reversible transport via proton symport, no gene assigned.
- H+ [extracellular space] + L-Valine [extracellular space] <-> H+ [cytosol] + L-Valine [cytosol]. L valine reversible transport via proton symport, no gene assigned.
- ATP [cytosol] + H2O [cytosol] + Zinc [extracellular space] -> ADP [cytosol] + H+ [cytosol] + Phosphate [cytosol] + Zinc [cytosol]. Zinc transport via ABC system (EC 3.6.3.5), no gene assigned.

Genes: WP_051579501.1, WP_038558695.1, WP_038559394.1, WP_038560026.1